N(7)-methylguanine-tRNA biosynthesis in Marmota monax

Class: tRNA modification. Proteins placed by automatic annotation (unreviewed entries).

Member: tRNA (guanine(46)-N(7))-methyltransferase (EC 2.1.1.33). Genes: METTL1 (MONAX_5E004187, A0A5E4AUZ3)
  guanosine(46) in tRNA + S-adenosyl-L-methionine = N(7)-methylguanosine(46) in tRNA + S-adenosyl-L-homocysteine [RHEA:42708]
Other members. Genes: MONAX_5E014252 (A0A5E4BSM2)
